Pathway: Butanoate metabolism - Trichoderma asperellum
KEGG pathway tasp00650
Organism: Trichoderma asperellum (Eukaryotes > Fungi > Ascomycetes > Sordariomycetes)
Derived from the reference map by orthology, which does not show that the pathway is active here.
Class: Metabolism > Carbohydrate metabolism

GABA (gamma-Aminobutyrate) shunt (module M00027, complete in this genome):
Step 1: L-Glutamate => 4-Aminobutanoate. L-Glutamate <=> 4-Aminobutanoate + CO2 (R00261, EC 4.1.1.15). Catalysed by glutamate decarboxylase: TrAFT101_002994 (36607659), TrAFT101_004818 (36618262).
Step 2: 4-Aminobutanoate <=> Succinate semialdehyde. 4-Aminobutanoate + 2-Oxoglutarate <=> Succinate semialdehyde + L-Glutamate (R01648, EC 2.6.1.19). Catalysed by 4-aminobutyrate aminotransferase / (S)-3-amino-2-methylpropionate transaminase: TrAFT101_010014 (36608410), TrAFT101_008525 (36618031).
Step 3: Succinate semialdehyde => Succinate. Succinate semialdehyde + NAD+ + H2O <=> Succinate + NADH + H+ (R00713, EC 1.2.1.16). Catalysed by succinate-semialdehyde dehydrogenase / glutarate-semialdehyde dehydrogenase: TrAFT101_007400 (36613842), TrAFT101_011341 (36613964), TrAFT101_008524 (36614965), TrAFT101_005800 (36618963). Alternatively: Succinate semialdehyde + NADP+ + H2O <=> Succinate + NADPH + H+ (R00714, EC 1.2.1.16, 1.2.1.79). Catalysed by succinate-semialdehyde dehydrogenase / glutarate-semialdehyde dehydrogenase: TrAFT101_007400, TrAFT101_011341, TrAFT101_008524, TrAFT101_005800.

Ketone body biosynthesis, acetyl-CoA => acetoacetate/3-hydroxybutyrate/acetone (module M00088, partly present):
Step 1: Acetyl-CoA <=> Acetoacetyl-CoA. 2 Acetyl-CoA <=> CoA + Acetoacetyl-CoA (R00238, EC 2.3.1.9). Catalysed by acetyl-CoA C-acetyltransferase: TrAFT101_000892 (36610020), ERG10 (36610855).
Step 2: Acetoacetyl-CoA + Acetyl-CoA => (S)-3-Hydroxy-3-methylglutaryl-CoA. (S)-3-Hydroxy-3-methylglutaryl-CoA + CoA <=> Acetyl-CoA + H2O + Acetoacetyl-CoA (R01978, EC 2.3.3.10). Catalysed by hydroxymethylglutaryl-CoA synthase: ERG13 (36609992).
Step 3: (S)-3-Hydroxy-3-methylglutaryl-CoA => Acetoacetate + Acetyl-CoA. (S)-3-Hydroxy-3-methylglutaryl-CoA <=> Acetyl-CoA + Acetoacetate (R01360, EC 4.1.3.4). Catalysed by hydroxymethylglutaryl-CoA lyase: TrAFT101_005057 (90966550).
Step 4: Acetoacetate <=> (R)-3-Hydroxybutanoate. Reaction R01361. No gene is listed for this step.
Step 5: From the product of step 3: Acetoacetate => Acetone. Reaction R01366. No gene is listed for this step.

Further reactions:
* Acetoacetate <=> Acetoacetyl-CoA. Succinyl-CoA + Acetoacetate <=> Succinate + Acetoacetyl-CoA (R00410, EC 2.8.3.5). Catalysed by 3-oxoacid CoA-transferase: TrAFT101_003247 (36607763), TrAFT101_008298 (36618048), TrAFT101_009201 (36618660).
* Acetoacetate => Acetoacetyl-CoA. ATP + Acetoacetate + CoA <=> AMP + Diphosphate + Acetoacetyl-CoA (R01357, EC 6.2.1.16). Catalysed by acetoacetyl-CoA synthetase: TrAFT101_008363 (36608261), TrAFT101_011733 (36611026).
* Pyruvate => (S)-2-Acetolactate. (S)-2-Acetolactate + CO2 <=> 2 Pyruvate (R00226, EC 2.2.1.6). Catalysed by acetolactate synthase I/II/III large subunit: ILV2_1 (36607411); acetolactate synthase I/III small subunit: ILV6 (36607976).
* Crotonoyl-CoA <=> (S)-3-Hydroxybutanoyl-CoA. (S)-3-Hydroxybutanoyl-CoA <=> Crotonoyl-CoA + H2O (R03026, EC 4.2.1.17). Catalysed by enoyl-CoA hydratase: TrAFT101_003994 (36607217), TrAFT101_009740 (36616418).
* (S)-3-Hydroxybutanoyl-CoA <=> Acetoacetyl-CoA. (S)-3-Hydroxybutanoyl-CoA + NAD+ <=> Acetoacetyl-CoA + NADH + H+ (R01975, EC 1.1.1.35). Catalysed by 3-hydroxyacyl-CoA dehydrogenase: TrAFT101_006380 (36609907), TrAFT101_011755 (36610360).
* (S)-3-Hydroxybutanoyl-CoA <=> Acetoacetyl-CoA. (S)-3-Hydroxybutanoyl-CoA + NADP+ <=> Acetoacetyl-CoA + NADPH + H+ (R01976, EC 1.1.1.157). Catalysed by 3-hydroxybutyryl-CoA dehydrogenase: TrAFT101_008809 (36610759).
* 2-Oxoglutarate => 2-Hydroxyglutarate. 2-Hydroxyglutarate + FAD <=> 2-Oxoglutarate + FADH2 (R03534, EC 1.1.99.2). Catalysed by 2-hydroxyglutarate dehydrogenase: TrAFT101_000842 (36607383).

Modules complete in this genome:
* GABA (gamma-Aminobutyrate) shunt (M00027)
